Organism: Methanosarcina mazei Go1. Proteins placed by automatic annotation (unreviewed entries).

Other members. Genes: MM_0387 (Q8PZV2)

Pathway: coenzyme M-coenzyme B heterodisulfide reduction (cofactor metabolism) in Methanosarcina mazei Go1.
